Purine metabolism - Pantoea vagans C9-1
KEGG pathway pva00230
Organism: Pantoea vagans C9-1 (Prokaryotes > Bacteria > Enterobacteria > Pantoea)
Genes are placed on KEGG's reference pathway by orthology. The organism may not use every step.
Class: Metabolism > Nucleotide metabolism

[De novo purine biosynthesis, PRPP + glutamine => IMP (module M00048, complete in this genome)]
1. 5-Phospho-alpha-D-ribose 1-diphosphate + L-Glutamine => 5-Phosphoribosylamine. 5-Phosphoribosylamine + Diphosphate + L-Glutamate <=> L-Glutamine + 5-Phospho-alpha-D-ribose 1-diphosphate + H2O (R01072, EC 2.4.2.14). Catalysed by amidophosphoribosyltransferase: purF (Pvag_2123).
2. 5-Phosphoribosylamine => 5'-Phosphoribosylglycinamide. ATP + 5-Phosphoribosylamine + Glycine <=> ADP + Orthophosphate + 5'-Phosphoribosylglycinamide (R04144, EC 6.3.4.13). Catalysed by phosphoribosylamine---glycine ligase: purD (Pvag_3481).
3. 5'-Phosphoribosylglycinamide => 5'-Phosphoribosyl-N-formylglycinamide. 10-Formyltetrahydrofolate + 5'-Phosphoribosylglycinamide <=> Tetrahydrofolate + 5'-Phosphoribosyl-N-formylglycinamide (R04325, EC 2.1.2.2). Catalysed by phosphoribosylglycinamide formyltransferase 1: purN (Pvag_2254). Alternatively: Formate + ATP + 5'-Phosphoribosylglycinamide <=> ADP + Orthophosphate + 5'-Phosphoribosyl-N-formylglycinamide (R06974, EC 6.3.1.21). Catalysed by phosphoribosylglycinamide formyltransferase 2: purT (Pvag_1653).
4. 5'-Phosphoribosyl-N-formylglycinamide => 2-(Formamido)-N1-(5'-phosphoribosyl)acetamidine. ATP + 5'-Phosphoribosyl-N-formylglycinamide + L-Glutamine + H2O <=> ADP + Orthophosphate + 2-(Formamido)-N1-(5'-phosphoribosyl)acetamidine + L-Glutamate (R04463, EC 6.3.5.3). Catalysed by phosphoribosylformylglycinamidine synthase: purL (Pvag_2305).
5. 2-(Formamido)-N1-(5'-phosphoribosyl)acetamidine => Aminoimidazole ribotide. ATP + 2-(Formamido)-N1-(5'-phosphoribosyl)acetamidine <=> ADP + Orthophosphate + Aminoimidazole ribotide (R04208, EC 6.3.3.1). Catalysed by phosphoribosylformylglycinamidine cyclo-ligase: purM (Pvag_2253).
6. Aminoimidazole ribotide => 5-Carboxyamino-1-(5-phospho-D-ribosyl)imidazole. ATP + Aminoimidazole ribotide + HCO3- <=> ADP + Orthophosphate + 5-Carboxyamino-1-(5-phospho-D-ribosyl)imidazole (R07404, EC 6.3.4.18). Catalysed by 5-(carboxyamino)imidazole ribonucleotide synthase: purK (Pvag_0434).
7. 5-Carboxyamino-1-(5-phospho-D-ribosyl)imidazole <=> 1-(5-Phospho-D-ribosyl)-5-amino-4-imidazolecarboxylate (R07405, EC 5.4.99.18). Catalysed by 5-(carboxyamino)imidazole ribonucleotide mutase: purE (Pvag_0435).
8. 1-(5-Phospho-D-ribosyl)-5-amino-4-imidazolecarboxylate <=> 1-(5'-Phosphoribosyl)-5-amino-4-(N-succinocarboxamide)-imidazole. ATP + 1-(5-Phospho-D-ribosyl)-5-amino-4-imidazolecarboxylate + L-Aspartate <=> ADP + Orthophosphate + 1-(5'-Phosphoribosyl)-5-amino-4-(N-succinocarboxamide)-imidazole (R04591, EC 6.3.2.6). Catalysed by phosphoribosylaminoimidazole-succinocarboxamide synthase: purC (Pvag_2234).
9. 1-(5'-Phosphoribosyl)-5-amino-4-(N-succinocarboxamide)-imidazole <=> 1-(5'-Phosphoribosyl)-5-amino-4-imidazolecarboxamide. 1-(5'-Phosphoribosyl)-5-amino-4-(N-succinocarboxamide)-imidazole <=> Fumarate + 1-(5'-Phosphoribosyl)-5-amino-4-imidazolecarboxamide (R04559, EC 4.3.2.2). Catalysed by adenylosuccinate lyase: purB (Pvag_0935).
10. 1-(5'-Phosphoribosyl)-5-amino-4-imidazolecarboxamide => 1-(5'-Phosphoribosyl)-5-formamido-4-imidazolecarboxamide. 10-Formyltetrahydrofolate + 1-(5'-Phosphoribosyl)-5-amino-4-imidazolecarboxamide <=> Tetrahydrofolate + 1-(5'-Phosphoribosyl)-5-formamido-4-imidazolecarboxamide (R04560, EC 2.1.2.3). Catalysed by phosphoribosylaminoimidazolecarboxamide formyltransferase / IMP cyclohydrolase: purH (Pvag_3482).
11. 1-(5'-Phosphoribosyl)-5-formamido-4-imidazolecarboxamide <=> IMP. IMP + H2O <=> 1-(5'-Phosphoribosyl)-5-formamido-4-imidazolecarboxamide (R01127, EC 3.5.4.10). Catalysed by phosphoribosylaminoimidazolecarboxamide formyltransferase / IMP cyclohydrolase: purH.

[Adenine ribonucleotide degradation, AMP => Urate (module M00958, complete in this genome)]
1. AMP => IMP. Reaction R00181. No gene is listed for this step.
2. IMP => Inosine. IMP + H2O <=> Inosine + Orthophosphate (R01126, EC 3.1.3.5, 3.1.3.-). Catalysed by 5'-nucleotidase: nagD (Pvag_0517); 5'/3'-nucleotidase: surE (Pvag_2440); 5'-nucleotidase / UDP-sugar diphosphatase: ushA (Pvag_0420); GMP/IMP 5'-nucleotidase: yrfG (Pvag_2946).
3. From the substrate of step 1: AMP => Adenosine. AMP + H2O <=> Adenosine + Orthophosphate (R00183, EC 3.1.3.5). Catalysed by 5'-nucleotidase: nagD; 5'/3'-nucleotidase: surE; 5'-nucleotidase / UDP-sugar diphosphatase: ushA.
4. Adenosine => Inosine. Adenosine + H2O <=> Inosine + Ammonia (R01560, EC 3.5.4.4). Catalysed by adenosine deaminase: add (Pvag_1256); purine-nucleoside/S-methyl-5'-thioadenosine phosphorylase / adenosine deaminase: yfiH (Pvag_2378), Pvag_2716.
5. Inosine <=> Hypoxanthine. Inosine + Orthophosphate <=> Hypoxanthine + alpha-D-Ribose 1-phosphate (R01863, EC 2.4.2.1). Catalysed by purine-nucleoside phosphorylase: deoD (Pvag_2601); purine-nucleoside/S-methyl-5'-thioadenosine phosphorylase / adenosine deaminase: yfiH, Pvag_2716; purine/pyrimidine-nucleoside phosphorylase: yaiE (Pvag_0324).
6. Hypoxanthine => Xanthine. Hypoxanthine + NAD+ + H2O <=> Xanthine + NADH + H+ (R01768, EC 1.17.1.4). Catalysed by xanthine dehydrogenase YagR molybdenum-binding subunit: aomL (Pvag_pPag30476); xanthine dehydrogenase YagS FAD-binding subunit: aomM (Pvag_pPag30477); xanthine dehydrogenase small subunit: xdhA (Pvag_1371); xanthine dehydrogenase large subunit: xdhB (Pvag_1370); xanthine dehydrogenase YagT iron-sulfur-binding subunit: aomS (Pvag_pPag30478).
7. Xanthine => Urate. Xanthine + NAD+ + H2O <=> Urate + NADH + H+ (R02103, EC 1.17.1.4). Catalysed by xanthine dehydrogenase YagR molybdenum-binding subunit: aomL; xanthine dehydrogenase YagS FAD-binding subunit: aomM; xanthine dehydrogenase small subunit: xdhA; xanthine dehydrogenase large subunit: xdhB; xanthine dehydrogenase YagT iron-sulfur-binding subunit: aomS.

[Guanine ribonucleotide biosynthesis, IMP => GDP,GTP (module M00050, complete in this genome)]
1. IMP => Xanthosine 5'-phosphate. IMP + NAD+ + H2O <=> Xanthosine 5'-phosphate + NADH + H+ (R01130, EC 1.1.1.205). Catalysed by IMP dehydrogenase: guaB (Pvag_2269).
2. Xanthosine 5'-phosphate => GMP. ATP + Xanthosine 5'-phosphate + Ammonia <=> AMP + Diphosphate + GMP (R01230, EC 6.3.5.2). Catalysed by GMP synthase (glutamine-hydrolysing): guaa1 (Pvag_1018), guaa3 (Pvag_2268). Alternatively: ATP + Xanthosine 5'-phosphate + L-Glutamine + H2O <=> AMP + Diphosphate + GMP + L-Glutamate (R01231, EC 6.3.5.2). Catalysed by GMP synthase (glutamine-hydrolysing): guaa1, guaa3.
3. GMP <=> GDP. ATP + GMP <=> ADP + GDP (R00332, EC 2.7.4.8). Catalysed by guanylate kinase: gmk (Pvag_3211).
4. GDP <=> GTP. ATP + GDP <=> ADP + GTP (R00330, EC 2.7.4.6). Catalysed by nucleoside-diphosphate kinase: ndk (Pvag_2283).

[Adenine ribonucleotide biosynthesis, IMP => ADP,ATP (module M00049, complete in this genome)]
1. IMP => N6-(1,2-Dicarboxyethyl)-AMP. GTP + IMP + L-Aspartate <=> GDP + Orthophosphate + N6-(1,2-Dicarboxyethyl)-AMP (R01135, EC 6.3.4.4). Catalysed by adenylosuccinate synthase: purA (Pvag_2787).
2. N6-(1,2-Dicarboxyethyl)-AMP => AMP. N6-(1,2-Dicarboxyethyl)-AMP <=> Fumarate + AMP (R01083, EC 4.3.2.2). Catalysed by adenylosuccinate lyase: purB.
3. AMP <=> ADP. ATP + AMP <=> 2 ADP (R00127, EC 2.7.4.3). Catalysed by adenylate kinase: adk (Pvag_0416).
4. ADP <=> ATP. ATP + NDP <=> ADP + Nucleoside triphosphate (R00331, EC 2.7.4.6). Catalysed by nucleoside-diphosphate kinase: ndk.

[Deoxyribonucleotide biosynthesis, ADP/GDP/CDP/UDP => dATP/dGTP/dCTP/dUTP (module M00053, complete in this genome)]
1. ADP => dADP. dADP + Thioredoxin disulfide + H2O <=> Thioredoxin + ADP (R02017, EC 1.17.4.1). Catalysed by ribonucleoside-diphosphate reductase alpha chain: nrdA (Pvag_2087), nrdE (Pvag_2359); ribonucleoside-diphosphate reductase beta chain: nrdB (Pvag_2088), nrdF (Pvag_2360).
2. dADP <=> dATP. ATP + dADP <=> ADP + dATP (R01137, EC 2.7.4.6). Catalysed by nucleoside-diphosphate kinase: ndk.
3. New starting compound: GDP => dGDP. dGDP + Thioredoxin disulfide + H2O <=> GDP + Thioredoxin (R02019, EC 1.17.4.1). Catalysed by ribonucleoside-diphosphate reductase alpha chain: nrdA, nrdE; ribonucleoside-diphosphate reductase beta chain: nrdB, nrdF.
4. dGDP <=> dGTP. ATP + dGDP <=> ADP + dGTP (R01857, EC 2.7.4.6). Catalysed by nucleoside-diphosphate kinase: ndk.
5. New starting compound: CDP => dCDP. dCDP + Thioredoxin disulfide + H2O <=> Thioredoxin + CDP (R02024, EC 1.17.4.1). Catalysed by ribonucleoside-diphosphate reductase alpha chain: nrdA, nrdE; ribonucleoside-diphosphate reductase beta chain: nrdB, nrdF.
6. dCDP => dCTP. ATP + dCDP <=> ADP + dCTP (R02326, EC 2.7.4.6). Catalysed by nucleoside-diphosphate kinase: ndk.
7. New starting compound: UDP => dUDP. dUDP + Thioredoxin disulfide + H2O <=> Thioredoxin + UDP (R02018, EC 1.17.4.1). Catalysed by ribonucleoside-diphosphate reductase alpha chain: nrdA, nrdE; ribonucleoside-diphosphate reductase beta chain: nrdB, nrdF.
8. dUDP => dUTP. ATP + dUDP <=> ADP + dUTP (R02331, EC 2.7.4.6). Catalysed by nucleoside-diphosphate kinase: ndk.

[Guanine ribonucleotide degradation, GMP => Urate (module M00959, complete in this genome)]
1. GMP => Guanosine. GMP + H2O <=> Guanosine + Orthophosphate (R01227, EC 3.1.3.5, 3.1.3.-). Catalysed by 5'-nucleotidase: nagD; 5'/3'-nucleotidase: surE; 5'-nucleotidase / UDP-sugar diphosphatase: ushA; GMP/IMP 5'-nucleotidase: yrfG.
2. Guanosine <=> Guanine. Guanosine + Orthophosphate <=> Guanine + alpha-D-Ribose 1-phosphate (R02147, EC 2.4.2.1). Catalysed by purine-nucleoside phosphorylase: deoD; purine-nucleoside/S-methyl-5'-thioadenosine phosphorylase / adenosine deaminase: yfiH, Pvag_2716; purine/pyrimidine-nucleoside phosphorylase: yaiE.
3. Guanine => Xanthine. Guanine + H2O <=> Xanthine + Ammonia (R01676, EC 3.5.4.3). Catalysed by guanine deaminase: guaD (Pvag_1372).
4. Xanthine => Urate. Reaction R02103 (aomL, aomM, xdhA, xdhB, aomS), as in step 7 of module M00958.

[Purine degradation, xanthine => urea (module M00546, partly present)]
1. Xanthine => Urate. Reaction R02103 (aomL, aomM, xdhA, xdhB, aomS), as in step 7 of module M00958.
2. Urate => 5-Hydroxyisourate. Urate + NADH + H+ + Oxygen <=> 5-Hydroxyisourate + NAD+ + H2O (R09514, EC 1.14.13.113). Catalysed by FAD-dependent urate hydroxylase: kmo (Pvag_1367); FAD-dependent urate hydroxylase: Pvag_pPag30384.
3. 5-Hydroxyisourate => 5-Hydroxy-2-oxo-4-ureido-2,5-dihydro-1H-imidazole-5-carboxylate. 5-Hydroxyisourate + H2O <=> 5-Hydroxy-2-oxo-4-ureido-2,5-dihydro-1H-imidazole-5-carboxylate (R06601, EC 3.5.2.17). Catalysed by 5-hydroxyisourate hydrolase: yedx1 (Pvag_0261), yedx3 (Pvag_1337).
4. 5-Hydroxy-2-oxo-4-ureido-2,5-dihydro-1H-imidazole-5-carboxylate => (S)-Allantoin. 5-Hydroxy-2-oxo-4-ureido-2,5-dihydro-1H-imidazole-5-carboxylate <=> (S)-Allantoin + CO2 (R06604, EC 4.1.1.97). Catalysed by 2-oxo-4-hydroxy-4-carboxy-5-ureidoimidazoline decarboxylase: uao (Pvag_0260).
5. (S)-Allantoin <=> Allantoate. (S)-Allantoin + H2O <=> Allantoate (R02425, EC 3.5.2.5). Catalysed by allantoinase: Pvag_0248.
6. Allantoate <=> Urea. Reaction R02422. No gene is listed for this step.

[Further reactions]
* D-Ribose 5-phosphate => 5-Phospho-alpha-D-ribose 1-diphosphate. ATP + D-Ribose 5-phosphate <=> AMP + 5-Phospho-alpha-D-ribose 1-diphosphate (R01049, EC 2.7.6.1). Catalysed by ribose-phosphate pyrophosphokinase: prsA (Pvag_1070).
* 1-(5'-Phosphoribosyl)-5-amino-4-imidazolecarboxamide <=> 5-Amino-4-imidazolecarboxyamide. 1-(5'-Phosphoribosyl)-5-amino-4-imidazolecarboxamide + Diphosphate <=> 5-Amino-4-imidazolecarboxyamide + 5-Phospho-alpha-D-ribose 1-diphosphate (R04378, EC 2.4.2.7). Catalysed by adenine phosphoribosyltransferase: apt (Pvag_0410).
* AMP => Adenine. AMP + H2O <=> Adenine + D-Ribose 5-phosphate (R00182, EC 3.2.2.4). Catalysed by AMP nucleosidase: amn (Pvag_1827); pyrimidine/purine-5'-nucleotide nucleosidase: ygdH (Pvag_2476).
* Hypoxanthine => IMP. IMP + Diphosphate <=> Hypoxanthine + 5-Phospho-alpha-D-ribose 1-diphosphate (R01132, EC 2.4.2.8). Catalysed by hypoxanthine phosphoribosyltransferase: hpt (Pvag_0172).
* Adenine <=> Deoxyadenosine. Deoxyadenosine + Orthophosphate <=> Adenine + 2-Deoxy-D-ribose 1-phosphate (R02557, EC 2.4.2.1). Catalysed by purine-nucleoside phosphorylase: deoD.
* dAMP <=> dADP. ATP + dAMP <=> ADP + dADP (R01547, EC 2.7.4.3). Catalysed by adenylate kinase: adk.
* dAMP <=> Deoxyadenosine. dAMP + H2O <=> Deoxyadenosine + Orthophosphate (R02088, EC 3.1.3.5, 3.1.3.89). Catalysed by 5'-nucleotidase: nagD; 5'/3'-nucleotidase: surE; 5'-deoxynucleotidase: yfbR (Pvag_2109); 5'-nucleotidase / UDP-sugar diphosphatase: ushA.
* Deoxyadenosine => Deoxyinosine. Deoxyadenosine + H2O <=> Deoxyinosine + Ammonia (R02556, EC 3.5.4.4). Catalysed by adenosine deaminase: add.
* Deoxyinosine <=> Hypoxanthine. Deoxyinosine + Orthophosphate <=> Hypoxanthine + 2-Deoxy-D-ribose 1-phosphate (R02748, EC 2.4.2.1). Catalysed by purine-nucleoside phosphorylase: deoD.
* AMP <=> Adenine. AMP + Diphosphate <=> Adenine + 5-Phospho-alpha-D-ribose 1-diphosphate (R00190, EC 2.4.2.7). Catalysed by adenine phosphoribosyltransferase: apt.
* Inosine <=> IMP. ATP + Inosine <=> ADP + IMP (R01131, EC 2.7.1.73). Catalysed by inosine kinase: gsk (Pvag_0418).
* Adenosine <=> Adenine. Adenosine + Orthophosphate <=> Adenine + alpha-D-Ribose 1-phosphate (R01561, EC 2.4.2.1). Catalysed by purine-nucleoside phosphorylase: deoD; purine-nucleoside/S-methyl-5'-thioadenosine phosphorylase / adenosine deaminase: yfiH, Pvag_2716; purine/pyrimidine-nucleoside phosphorylase: yaiE.
* Xanthine => Xanthosine 5'-phosphate. Xanthosine 5'-phosphate + Diphosphate <=> Xanthine + 5-Phospho-alpha-D-ribose 1-diphosphate (R02142, EC 2.4.2.22, 2.4.2.8). Catalysed by hypoxanthine phosphoribosyltransferase: hpt; xanthine phosphoribosyltransferase: gpt1 (Pvag_0278).
* Xanthosine 5'-phosphate => Xanthosine. Xanthosine 5'-phosphate + H2O <=> Xanthosine + Orthophosphate (R02719, EC 3.1.3.5). Catalysed by 5'-nucleotidase: nagD; 5'/3'-nucleotidase: surE; 5'-nucleotidase / UDP-sugar diphosphatase: ushA.
* Xanthosine <=> Xanthine. Xanthosine + Orthophosphate <=> Xanthine + alpha-D-Ribose 1-phosphate (R02297, EC 2.4.2.1). Catalysed by purine-nucleoside phosphorylase: deoD; purine/pyrimidine-nucleoside phosphorylase: yaiE.
* (S)-Allantoin <=> (R)(-)-Allantoin (R03925, EC 5.1.99.3). Catalysed by allantoin racemase: hyuE (Pvag_0247).
* Allantoate => (S)-Ureidoglycine. Allantoate + H2O <=> (S)-Ureidoglycine + Ammonia + CO2 (R02423, EC 3.5.3.9). Catalysed by allantoate deiminase: amaB (Pvag_0259).
* Oxalureate => Oxamate + Carbamoyl phosphate. Carbamoyl phosphate + Oxamate <=> Orthophosphate + Oxalureate (R02937, EC 2.1.3.5). Catalysed by oxamate carbamoyltransferase: gata1 (Pvag_0250).
* Oxamate => Oxalate + Ammonia. Oxamate + H2O <=> Oxalate + Ammonia (R11617, EC 3.5.1.126). Catalysed by oxamate amidohydrolase: ggt1 (Pvag_0252).
* (S)-Ureidoglycine => Glycine + Oxalureate. (S)-Ureidoglycine + Glyoxylate <=> Glycine + Oxalureate (R10908, EC 2.6.1.112). Catalysed by (S)-ureidoglycine---glyoxylate transaminase: pucG (Pvag_0258).
* P1,P4-Bis(5'-adenosyl)tetraphosphate => ADP. P1,P4-Bis(5'-adenosyl)tetraphosphate + H2O <=> 2 ADP (R00125, EC 3.6.1.41). Catalysed by bis(5'-nucleosyl)-tetraphosphatase (symmetrical): apaH (Pvag_0089).
* ATP => AMP. ATP + H2O <=> AMP + Diphosphate (R00087, EC 3.6.1.9). Catalysed by nucleoside triphosphate diphosphatase: mazG (Pvag_2460).
* ATP => 3',5'-Cyclic AMP. ATP <=> 3',5'-Cyclic AMP + Diphosphate (R00089, EC 4.6.1.1). Catalysed by adenylate cyclase, class 1: cyaA (Pvag_3402).
* 3',5'-Cyclic AMP => AMP. 3',5'-Cyclic AMP + H2O <=> AMP (R00191, EC 3.1.4.53). Catalysed by 3',5'-cyclic-AMP phosphodiesterase: cpdA (Pvag_2240), icc (Pvag_2647).
* ATP => dATP. ATP + Formate <=> dATP + CO2 + H2O (R11634, EC 1.1.98.6). Catalysed by ribonucleoside-triphosphate reductase (formate): nrdD (Pvag_3699).
* GMP => IMP. IMP + Ammonia + NADP+ <=> GMP + NADPH + H+ (R01134, EC 1.7.1.7). Catalysed by GMP reductase: guaC (Pvag_0136).
* GMP <=> Guanosine. ATP + Guanosine <=> ADP + GMP (R01228, EC 2.7.1.73). Catalysed by inosine kinase: gsk.
* Guanine => GMP. GMP + Diphosphate <=> Guanine + 5-Phospho-alpha-D-ribose 1-diphosphate (R01229, EC 2.4.2.22, 2.4.2.8). Catalysed by hypoxanthine phosphoribosyltransferase: hpt; xanthine phosphoribosyltransferase: gpt1.
* dGTP => dGMP. dGTP + H2O <=> dGMP + Diphosphate (R01855, EC 3.6.1.-). Catalysed by XTP/dITP diphosphohydrolase: yggV (Pvag_2567), Pvag_pPag30326.
* dGMP <=> Deoxyguanosine. dGMP + H2O <=> Deoxyguanosine + Orthophosphate (R01968, EC 3.1.3.5, 3.1.3.89). Catalysed by 5'-nucleotidase: nagD; 5'/3'-nucleotidase: surE; 5'-deoxynucleotidase: yfbR; 5'-nucleotidase / UDP-sugar diphosphatase: ushA.
* dGMP <=> dGDP. ATP + dGMP <=> ADP + dGDP (R02090, EC 2.7.4.8). Catalysed by guanylate kinase: gmk.
* N6-Succino-2-amino-2'-deoxyadenylate => dZMP. N6-Succino-2-amino-2'-deoxyadenylate <=> dZMP + Fumarate (R12851, EC 4.3.2.2). Catalysed by adenylosuccinate lyase: purB.
* dZMP => dZDP. dZMP + ATP <=> dZDP + ADP (R12852, EC 2.7.4.8). Catalysed by guanylate kinase: gmk.
* dZDP => dZTP. dZDP + ATP <=> dZTP + ADP (R12853, EC 2.7.4.6). Catalysed by nucleoside-diphosphate kinase: ndk.
* Deoxyguanosine <=> Guanine. Deoxyguanosine + Orthophosphate <=> Guanine + 2-Deoxy-D-ribose 1-phosphate (R01969, EC 2.4.2.1). Catalysed by purine-nucleoside phosphorylase: deoD.
* dGTP => Deoxyguanosine. dGTP + H2O <=> Deoxyguanosine + Triphosphate (R01856, EC 3.1.5.1). Catalysed by dGTPase: dgt (Pvag_0195).
* GTP => GMP. GTP + H2O <=> GMP + Diphosphate (R00426, EC 3.6.1.9). Catalysed by nucleoside triphosphate diphosphatase: mazG.
* GTP => Guanosine 3'-diphosphate 5'-triphosphate. ATP + GTP <=> AMP + Guanosine 3'-diphosphate 5'-triphosphate (R00429, EC 2.7.6.5). Catalysed by GTP pyrophosphokinase: rela1 (Pvag_2461); GTP diphosphokinase / guanosine-3',5'-bis(diphosphate) 3'-diphosphatase: spoT (Pvag_3213).
* Guanosine 3'-diphosphate 5'-triphosphate <=> Guanosine 3',5'-bis(diphosphate). Guanosine 3'-diphosphate 5'-triphosphate + H2O <=> Guanosine 3',5'-bis(diphosphate) + Orthophosphate (R03409, EC 3.6.1.11, 3.6.1.40). Catalysed by exopolyphosphatase / guanosine-5'-triphosphate,3'-diphosphate pyrophosphatase: ppx1 (Pvag_0990), ppx3 (Pvag_2259), gppA (Pvag_3379).
* Guanosine 3',5'-bis(diphosphate) <=> GDP. Guanosine 3',5'-bis(diphosphate) + H2O <=> GDP + Diphosphate (R00336, EC 3.1.7.2). Catalysed by GTP diphosphokinase / guanosine-3',5'-bis(diphosphate) 3'-diphosphatase: spoT.
* GTP => 3',5'-Cyclic GMP. GTP <=> 3',5'-Cyclic GMP + Diphosphate (R00434, EC 4.6.1.1). Catalysed by adenylate cyclase, class 1: cyaA.
* GTP => dGTP. GTP + Formate <=> dGTP + CO2 + H2O (R11633, EC 1.1.98.6). Catalysed by ribonucleoside-triphosphate reductase (formate): nrdD.
* ITP => IDP. ITP + H2O <=> IDP + Orthophosphate (R00719, EC 3.6.1.73). Catalysed by inosine/xanthosine triphosphatase: yjjX (Pvag_0056).
* IDP <=> ITP. ATP + IDP <=> ADP + ITP (R00722, EC 2.7.4.6). Catalysed by nucleoside-diphosphate kinase: ndk.
* ITP => IMP. ITP + H2O <=> IMP + Diphosphate (R00720, EC 3.6.1.66). Catalysed by XTP/dITP diphosphohydrolase: yggV, Pvag_pPag30326; nucleoside triphosphate diphosphatase: mazG.
* ADP-ribose => D-Ribose 5-phosphate. ADP-ribose + H2O <=> AMP + D-Ribose 5-phosphate (R01054, EC 3.6.1.13, 3.6.1.-). Catalysed by ADP-ribose diphosphatase: nudf3 (Pvag_2649); ADP compounds hydrolase: yrfE (Pvag_2944).
* alpha-D-Ribose 1-phosphate <=> D-Ribose 5-phosphate (R01057, EC 5.4.2.2, 5.4.2.7). Catalysed by phosphoglucomutase: pgm (Pvag_0529); phosphopentomutase: deoB (Pvag_2602).
* XTP => Xanthosine 5'-phosphate. XTP + H2O <=> Xanthosine 5'-phosphate + Diphosphate (R02720, EC 3.6.1.66). Catalysed by XTP/dITP diphosphohydrolase: yggV, Pvag_pPag30326.
* dIDP <=> dITP. ATP + dIDP <=> ADP + dITP (R03530, EC 2.7.4.6). Catalysed by nucleoside-diphosphate kinase: ndk.
* dITP => 2'-Deoxyinosine 5'-phosphate. dITP + H2O <=> 2'-Deoxyinosine 5'-phosphate + Diphosphate (R03531, EC 3.6.1.66). Catalysed by XTP/dITP diphosphohydrolase: yggV, Pvag_pPag30326.
* 2',3'-Cyclic AMP => 3'-AMP. 2',3'-Cyclic AMP + H2O <=> 3'-AMP (R03537, EC 3.1.4.16). Catalysed by 2',3'-cyclic-nucleotide 2'-phosphodiesterase / 3'-nucleotidase: cpdB (Pvag_2772).
* 3'-AMP => Adenosine. 3'-AMP + H2O <=> Adenosine + Orthophosphate (R01562, EC 3.1.3.6). Catalysed by 2',3'-cyclic-nucleotide 2'-phosphodiesterase / 3'-nucleotidase: cpdB; 5'/3'-nucleotidase: surE.
* 2',3'-Cyclic GMP => Guanosine 3'-phosphate. 2',3'-Cyclic GMP + H2O <=> Guanosine 3'-phosphate (R05135, EC 3.1.4.16). Catalysed by 2',3'-cyclic-nucleotide 2'-phosphodiesterase / 3'-nucleotidase: cpdB.
* Guanosine 3'-phosphate => Guanosine. Guanosine 3'-phosphate + H2O <=> Guanosine + Orthophosphate (R02148, EC 3.1.3.6). Catalysed by 2',3'-cyclic-nucleotide 2'-phosphodiesterase / 3'-nucleotidase: cpdB; 5'/3'-nucleotidase: surE.
* Sulfate => Adenylyl sulfate. ATP + Sulfate <=> Diphosphate + Adenylyl sulfate (R00529, EC 2.7.7.4). Catalysed by sulfate adenylyltransferase subunit 1: cysN (Pvag_2448); sulfate adenylyltransferase subunit 2: cysD (Pvag_2449).
* Adenylyl sulfate => 3'-Phosphoadenylyl sulfate. ATP + Adenylyl sulfate <=> ADP + 3'-Phosphoadenylyl sulfate (R00509, EC 2.7.1.25). Catalysed by adenylylsulfate kinase: cysC (Pvag_2447).

[Modules complete in this genome]
* De novo purine biosynthesis, PRPP + glutamine => IMP (M00048)
* Adenine ribonucleotide biosynthesis, IMP => ADP,ATP (M00049)
* Guanine ribonucleotide biosynthesis, IMP => GDP,GTP (M00050)
* Deoxyribonucleotide biosynthesis, ADP/GDP/CDP/UDP => dATP/dGTP/dCTP/dUTP (M00053)
* PRPP biosynthesis, ribose-5P => PRPP (M00005)
* Guanine ribonucleotide degradation, GMP => Urate (M00959)
* Adenine ribonucleotide degradation, AMP => Urate (M00958)
